Heme A biosynthesis in Sphingobium indicum BiD32

Class: Porphyrin-containing compound metabolism. Proteins placed by automatic annotation (unreviewed entries).

Sub-pathway: heme A from heme O
Step 1 of 1: heme a synthase (EC 1.17.99.9). Genes: ctaA (EBBID32_6070, N1MHM9)
  Fe(II)-heme o + 2 A + H2O = Fe(II)-heme a + 2 AH2 [RHEA:63388]
